4-aminobutanoate degradation IV

Organism: Zea mays M37W
Source: MaizeGDB_E2P2_M37W E2P2 pathway table (computationally predicted pathway/genome database)

Identifier: PWY-6473
Synonyms: GABA metabolism during fruit ripening; 4-aminobutyrate degradation IV; 4-aminobutanoic acid degradation IV
Pathway class: 4-Aminobutanoate Degradation
Evidence in the reference record: computational

Summary (from the reference record of this pathway):
General background: 4-aminobutyrate (syn. γ-aminobutyrate - GABA), a non-protein amino acid represents an important component of the free amino acid pool in plants [PMID 10529826]. It has been demonstrated that GABA is involved in many physiological incidents in plants such as stress protection, contribution to C:N balance, regulation of cytosolic pH, defense against pathogens, and a role of osmoregulation in the cell (for comprehensive review see [PMID 15003233]. In addition a new role has been attributed to GABA, the role of a signaling compound involved in plant glutamate regulation [PMID 14624837] [PMID 15003233]. About the pathway: The degradation of γ:-aminobutyrate (also referred to as GABA shunt) comprises basically three enzymatic steps, a decarboyxlation step from glutamate (compare L-glutamate degradation IV), a transamination step that converts GABA into succinic semialdehyde followed by a dehydrogenase that forms succinate. Succinate than may enter the TCA cycle II (plants and fungi) which is a central component of carbohydrate metabolism. The following enzyme, succinic semialdehyde dehydrogenase (SSADH) can catalyze the turnover of the semialdehyde to succinate either using NAD or NADP as cofactors. So far only the NAD-dependent succinic semialdehyde dehydrogenase has been identified and characterized in <Arabidopsis thaliana [PMID 12740438] [PMID 10517851]. Arabiodpsis mutants deficient in SSADH are characterized by the accumulation of reactive oxygen intermediates (ROI) that causes necrotic lesions and dwarfism. Moreover these plants accumulate γ-hydroxybutyrate a side product which may be the reason for observed aberrant phenotypes indicating a possible relationship between GABA shunt and the occurrence of ROI [PMID 15642352]. About This Pathway 4-aminobutanoate is a neurotransmitter inhibitor and is known to lower the blood pressure in humans [PMID 12627188]. The foods containing 4-aminobutanoate or GABA receives a lot of attention due to their known human health benefits. Wheat germ, wine and chocolate are some of the food products containing 4-aminobutanoate. Several plants synthesize GABA under stress conditions such as anaerobic conditions, low pH, low or high temperatures, darkness, and mechanical manipulation. GABA in plants provides protection against oxidative stress, and is also involved in pollen growth and development. Solanum lycopersicum plants have relatively higher levels of GABA [PMID 17955994], the molecular mechanism underlying GABA accumulation and catabolism is only now being revealed with several enzymes in this pathways being cloned and characterized [PMID 18713763]. It is currently assumed that the main GABA transaminase in plants utilizes pyruvate rather than 2-ketoglutarate. In Arabidopsis thaliana, only the AT3G22200-LER gene, which encodes a pyruvate-dependent transminase (GABA-TP), have been isolated. In an in vitro study, recombinant Arabidopsis GABA-TP used pyruvate and glyoxylate but not 2;-ketoglutarate as an amine acceptor. The GABA contents in flowers of an Arabidopsis GABA-TP-disrupted mutant were 100-fold higher than those measured in wild-type plants [PMID 12859897]. Transaminase activity has also been studied in soybean seeds, rice roots, tobacco leaves, radish mature leaves, tomato leaves and potato tubers, and in all of these cases, pyruvate-dependent activities were 1.2-19 times higher than 2-ketoglutarate-dependent activities [PMID 16658005, 16663565]. The dehydrogenases studied from plants so far appear to prefer NAD [PMID 18713763].

Reaction steps:
1. 4-aminobutanoate + pyruvate => succinate semialdehyde + L-alanine (EC 2.6.1.96; RXN-6902)
   enzyme: 4-aminobutyrate--pyruvate transaminase, encoded by Zm00032ab028790, Zm00032ab073440, Zm00032ab092900, Zm00032ab134310, Zm00032ab173000, Zm00032ab176440, Zm00032ab193410, Zm00032ab199220, Zm00032ab241460, Zm00032ab241470, Zm00032ab321170, Zm00032ab354130, Zm00032ab354830, Zm00032ab389070, Zm00032ab401370, Zm00032ab436050, Zm00032ab450360, Zm00032ab458970
2. succinate semialdehyde + H2O + NAD+ => succinate + NADH + 2 H+ (EC 1.2.1.24; SUCCINATE-SEMIALDEHYDE-DEHYDROGENASE-RXN)
   enzyme: succinate-semialdehyde dehydrogenase (NAD(+)), encoded by Zm00032ab188450, Zm00032ab210790, Zm00032ab214270, Zm00032ab241120

Genes (22): Zm00032ab028790, Zm00032ab073440, Zm00032ab092900, Zm00032ab134310, Zm00032ab173000, Zm00032ab176440, Zm00032ab193410, Zm00032ab199220, Zm00032ab241460, Zm00032ab241470, Zm00032ab321170, Zm00032ab354130, Zm00032ab354830, Zm00032ab389070, Zm00032ab401370, Zm00032ab436050, Zm00032ab450360, Zm00032ab458970, Zm00032ab188450, Zm00032ab210790, Zm00032ab214270, Zm00032ab241120
